Clusters of the STRING functional association network
Organism: Planococcus rifietoensis
Each line gives the genes, then the name.

ALS74271.1 ((p)ppGpp synthetase); ALS74762.1 (Phosphate--nucleotide phosphotransferase); ppk (RNA degradosome polyphosphate kinase); ALS75543.1 (Exopolyphosphatase); ALS76703.1 (GTP pyrophosphokinase); ALS76894.1 (Hypothetical protein) -> RelA/SpoT, and Polyphosphate kinase activity
ALS74677.1 (Hypothetical protein); ALS74678.1 (Gentamicin 3'-acetyltransferase); ALS74679.1 (Hypothetical protein); ALS74680.1 (RNA methyltransferase); ALS74681.1 (Cytochrome D ubiquinol oxidase subunit II); ALS74682.1 (Cytochrome D ubiquinol oxidase subunit I); ALS74785.1 (Hypothetical protein); ALS74786.1 (DNA glycosylase); ALS76992.1 (Hypothetical protein); ALS74787.1 (Short-chain dehydrogenase); ALS75160.1 (ABC transporter ATP-binding protein); ALS75161.1 (ABC transporter ATP-binding protein); ALS75303.1 (Hypothetical protein); ALS75304.1 (Hypothetical protein); ALS75305.1 (Hypothetical protein); ALS75306.1 (Pyridine nucleotide-disulfide oxidoreductase); ALS76487.1 (Hypothetical protein) -> Mostly uncharacterized, incl. Type 1 protein exporter, and YdhG-like domain
ALS75303.1 (Hypothetical protein); ALS75304.1 (Hypothetical protein); ALS75305.1 (Hypothetical protein); ALS75306.1 (Pyridine nucleotide-disulfide oxidoreductase); ALS76487.1 (Hypothetical protein) -> Mixed, incl. SnoaL-like domain, and Transposase activity
ALS74677.1 (Hypothetical protein); ALS74678.1 (Gentamicin 3'-acetyltransferase); ALS74679.1 (Hypothetical protein); ALS74680.1 (RNA methyltransferase); ALS74681.1 (Cytochrome D ubiquinol oxidase subunit II); ALS74682.1 (Cytochrome D ubiquinol oxidase subunit I); ALS75160.1 (ABC transporter ATP-binding protein); ALS75161.1 (ABC transporter ATP-binding protein) -> Mixed, incl. Type 1 protein exporter, and YdhG-like domain
ALS73835.1 (Elastin-binding protein EbpS); ALS73903.1 (Hypothetical protein); ALS73949.1 (Tellurite resistance protein TelA); ALS73950.1 (Hypothetical protein); ALS73951.1 (Cold-shock protein); ALS73952.1 (Cold-shock protein); ALS73953.1 (Hypothetical protein); ALS73961.1 (Stage 0 sporulation protein M); ALS73999.1 (ABC transporter); ALS74019.1 (Hypothetical protein); mscL (Large-conductance mechanosensitive channel MscL); ALS74039.1 (General stress protein); ALS74416.1 (Hypothetical protein); ALS74417.1 (General stress protein); ALS74418.1 (General stress protein); ALS74550.1 (Transcriptional regulator); ALS74564.1 (Hypothetical protein); ALS74588.1 (Hypothetical protein); ALS74603.1 (Arsenate reductase); ALS74652.1 (Hypothetical protein); ALS74654.1 (Ribonuclease); ALS74655.1 (Hypothetical protein); ALS74656.1 (Transporter); ALS74683.1 (NUDIX hydrolase); ALS74709.1 (Hypothetical protein); ALS76985.1 (Hypothetical protein); ALS77004.1 (Hypothetical protein); ALS75078.1 (Hypothetical protein); ALS75086.1 (Permease); ALS75087.1 (XRE family transcriptional regulator); ALS75099.1 (Multidrug transporter); ALS75139.1 (Hypothetical protein); ALS75149.1 (Hypothetical protein); ALS77020.1 (Hypothetical protein); ALS75242.1 (Hypothetical protein); ALS75282.1 (Hypothetical protein); ALS75309.1 (Pullulanase); ALS75311.1 (Hypothetical protein); ALS75312.1 (Hypothetical protein); ALS75322.1 (Hypothetical protein); ALS75326.1 (Hypothetical protein); ALS75576.1 (Hypothetical protein); ALS75775.1 (Ion channel protein); ALS75987.1 (CDP-glycerol--glycerophosphate glycerophosphotransferase); ALS77102.1 (Acetyltransferase); ALS76169.1 (Hypothetical protein); ALS77104.1 (Hypothetical protein); ALS76186.1 (Peptidase M6); ALS76276.1 (Helicase); ALS77106.1 (Hypothetical protein); ALS76277.1 (Transcriptional regulator); ALS77108.1 (Hypothetical protein); ALS76287.1 (Hypothetical protein); ALS76542.1 (Protease Do); ALS76618.1 (Hypothetical protein); ALS76620.1 (RNA methyltransferase); ALS76735.1 (CAAX protease) -> Mostly uncharacterized, incl. Response of Mtb to phagocytosis, and Uncharacterised protein family UPF0478
ALS73835.1 (Elastin-binding protein EbpS); ALS73903.1 (Hypothetical protein); ALS73949.1 (Tellurite resistance protein TelA); ALS73950.1 (Hypothetical protein); ALS73961.1 (Stage 0 sporulation protein M); ALS73999.1 (ABC transporter); ALS74039.1 (General stress protein); ALS74416.1 (Hypothetical protein); ALS74417.1 (General stress protein); ALS74418.1 (General stress protein); ALS74550.1 (Transcriptional regulator); ALS74564.1 (Hypothetical protein); ALS74588.1 (Hypothetical protein); ALS74603.1 (Arsenate reductase); ALS74652.1 (Hypothetical protein); ALS74654.1 (Ribonuclease); ALS74655.1 (Hypothetical protein); ALS74656.1 (Transporter); ALS74683.1 (NUDIX hydrolase); ALS75078.1 (Hypothetical protein); ALS75086.1 (Permease); ALS75087.1 (XRE family transcriptional regulator); ALS75099.1 (Multidrug transporter); ALS75139.1 (Hypothetical protein); ALS75149.1 (Hypothetical protein); ALS77020.1 (Hypothetical protein); ALS75242.1 (Hypothetical protein); ALS75282.1 (Hypothetical protein); ALS75309.1 (Pullulanase); ALS75311.1 (Hypothetical protein); ALS75312.1 (Hypothetical protein); ALS75322.1 (Hypothetical protein); ALS75326.1 (Hypothetical protein); ALS75576.1 (Hypothetical protein); ALS75775.1 (Ion channel protein); ALS75987.1 (CDP-glycerol--glycerophosphate glycerophosphotransferase); ALS77102.1 (Acetyltransferase); ALS76169.1 (Hypothetical protein); ALS77104.1 (Hypothetical protein); ALS76186.1 (Peptidase M6); ALS76276.1 (Helicase); ALS77106.1 (Hypothetical protein); ALS76277.1 (Transcriptional regulator); ALS77108.1 (Hypothetical protein); ALS76287.1 (Hypothetical protein); ALS76542.1 (Protease Do); ALS76618.1 (Hypothetical protein); ALS76620.1 (RNA methyltransferase); ALS76735.1 (CAAX protease) -> Mostly uncharacterized, incl. Uncharacterised protein family UPF0478, and YtxH-like protein
ALS73835.1 (Elastin-binding protein EbpS); ALS73903.1 (Hypothetical protein); ALS73949.1 (Tellurite resistance protein TelA); ALS73950.1 (Hypothetical protein); ALS73961.1 (Stage 0 sporulation protein M); ALS73999.1 (ABC transporter); ALS74550.1 (Transcriptional regulator); ALS74564.1 (Hypothetical protein); ALS74588.1 (Hypothetical protein); ALS74652.1 (Hypothetical protein); ALS74683.1 (NUDIX hydrolase); ALS75078.1 (Hypothetical protein); ALS75086.1 (Permease); ALS75087.1 (XRE family transcriptional regulator); ALS75099.1 (Multidrug transporter); ALS75139.1 (Hypothetical protein); ALS75149.1 (Hypothetical protein); ALS77020.1 (Hypothetical protein); ALS75242.1 (Hypothetical protein); ALS75282.1 (Hypothetical protein); ALS75309.1 (Pullulanase); ALS75311.1 (Hypothetical protein); ALS75322.1 (Hypothetical protein); ALS75326.1 (Hypothetical protein); ALS75576.1 (Hypothetical protein); ALS75775.1 (Ion channel protein); ALS75987.1 (CDP-glycerol--glycerophosphate glycerophosphotransferase); ALS77102.1 (Acetyltransferase); ALS76169.1 (Hypothetical protein); ALS77104.1 (Hypothetical protein); ALS76186.1 (Peptidase M6); ALS76276.1 (Helicase); ALS77106.1 (Hypothetical protein); ALS76277.1 (Transcriptional regulator); ALS77108.1 (Hypothetical protein); ALS76287.1 (Hypothetical protein); ALS76542.1 (Protease Do); ALS76618.1 (Hypothetical protein); ALS76620.1 (RNA methyltransferase); ALS76735.1 (CAAX protease) -> Mostly uncharacterized, incl. Chromatin remodeling, and Metallopeptidase activity
ALS73835.1 (Elastin-binding protein EbpS); ALS73903.1 (Hypothetical protein); ALS73999.1 (ABC transporter); ALS74550.1 (Transcriptional regulator); ALS74564.1 (Hypothetical protein); ALS74588.1 (Hypothetical protein); ALS74652.1 (Hypothetical protein); ALS75078.1 (Hypothetical protein); ALS75086.1 (Permease); ALS75087.1 (XRE family transcriptional regulator); ALS75139.1 (Hypothetical protein); ALS75149.1 (Hypothetical protein); ALS77020.1 (Hypothetical protein); ALS75242.1 (Hypothetical protein); ALS75309.1 (Pullulanase); ALS75311.1 (Hypothetical protein); ALS75576.1 (Hypothetical protein); ALS75775.1 (Ion channel protein); ALS77102.1 (Acetyltransferase); ALS76169.1 (Hypothetical protein); ALS77104.1 (Hypothetical protein); ALS76186.1 (Peptidase M6); ALS76276.1 (Helicase); ALS77106.1 (Hypothetical protein); ALS76277.1 (Transcriptional regulator); ALS77108.1 (Hypothetical protein); ALS76287.1 (Hypothetical protein); ALS76735.1 (CAAX protease) -> Mostly uncharacterized, incl. Chromatin remodeling, and Tetratricopeptide repeat
ALS73835.1 (Elastin-binding protein EbpS); ALS73903.1 (Hypothetical protein); ALS74550.1 (Transcriptional regulator); ALS74564.1 (Hypothetical protein); ALS74588.1 (Hypothetical protein); ALS74652.1 (Hypothetical protein); ALS75078.1 (Hypothetical protein); ALS75086.1 (Permease); ALS75087.1 (XRE family transcriptional regulator); ALS75139.1 (Hypothetical protein); ALS75149.1 (Hypothetical protein); ALS77020.1 (Hypothetical protein); ALS75309.1 (Pullulanase); ALS75311.1 (Hypothetical protein); ALS75576.1 (Hypothetical protein); ALS77104.1 (Hypothetical protein); ALS76186.1 (Peptidase M6); ALS76276.1 (Helicase); ALS77106.1 (Hypothetical protein); ALS76277.1 (Transcriptional regulator); ALS77108.1 (Hypothetical protein); ALS76287.1 (Hypothetical protein); ALS76735.1 (CAAX protease) -> Mostly uncharacterized, incl. Chromatin remodeling, and Tetratricopeptide repeat
ALS73835.1 (Elastin-binding protein EbpS); ALS73903.1 (Hypothetical protein); ALS74550.1 (Transcriptional regulator); ALS74564.1 (Hypothetical protein); ALS74588.1 (Hypothetical protein); ALS74652.1 (Hypothetical protein); ALS75078.1 (Hypothetical protein); ALS75086.1 (Permease); ALS75087.1 (XRE family transcriptional regulator); ALS75139.1 (Hypothetical protein); ALS75149.1 (Hypothetical protein); ALS77020.1 (Hypothetical protein); ALS75309.1 (Pullulanase); ALS75311.1 (Hypothetical protein); ALS75576.1 (Hypothetical protein); ALS77108.1 (Hypothetical protein); ALS76287.1 (Hypothetical protein); ALS76735.1 (CAAX protease) -> Mostly uncharacterized, incl. Tetratricopeptide repeat, and Putative zincin peptidase
ALS73835.1 (Elastin-binding protein EbpS); ALS73903.1 (Hypothetical protein); ALS74550.1 (Transcriptional regulator); ALS74588.1 (Hypothetical protein); ALS74652.1 (Hypothetical protein); ALS75078.1 (Hypothetical protein); ALS77020.1 (Hypothetical protein); ALS75309.1 (Pullulanase); ALS75311.1 (Hypothetical protein); ALS75576.1 (Hypothetical protein); ALS76735.1 (CAAX protease) -> Mostly uncharacterized, incl. Putative zincin peptidase, and UvrC/Cho-like, GIY-YIG domain
ALS73835.1 (Elastin-binding protein EbpS); ALS73903.1 (Hypothetical protein); ALS74550.1 (Transcriptional regulator); ALS74588.1 (Hypothetical protein); ALS77020.1 (Hypothetical protein); ALS75576.1 (Hypothetical protein) -> Mixed, incl. Putative zincin peptidase, and YtxH-like protein
ALS74652.1 (Hypothetical protein); ALS75078.1 (Hypothetical protein); ALS75309.1 (Pullulanase); ALS75311.1 (Hypothetical protein); ALS76735.1 (CAAX protease) -> Mixed, incl. UvrC/Cho-like, GIY-YIG domain, and CAAX-box protein processing
ALS74564.1 (Hypothetical protein); ALS75139.1 (Hypothetical protein); ALS75149.1 (Hypothetical protein); ALS77108.1 (Hypothetical protein); ALS76287.1 (Hypothetical protein) -> Mixed, incl. Protein of unknown function DUF6612, and Putative adhesin
ALS77104.1 (Hypothetical protein); ALS76186.1 (Peptidase M6); ALS76276.1 (Helicase); ALS77106.1 (Hypothetical protein); ALS76277.1 (Transcriptional regulator) -> Chromatin remodeling, and Extracellular region
atpB (ATP synthase subunit A); atpE (ATP synthase F0F1 subunit C); atpF (ATP F0F1 synthase subunit B); atpH (ATP synthase F0F1 subunit delta); atpA (ATP synthase subunit alpha); atpG (ATP synthase F0F1 subunit gamma); atpD (ATP synthase subunit beta); atpC (ATP synthase F0F1 subunit epsilon) -> ATP synthesis
ALS73999.1 (ABC transporter); ALS75242.1 (Hypothetical protein); ALS75775.1 (Ion channel protein); ALS77102.1 (Acetyltransferase); ALS76169.1 (Hypothetical protein) -> Mixed, incl. Protein kinase domain, and Ion channel
ALS73961.1 (Stage 0 sporulation protein M); ALS74683.1 (NUDIX hydrolase); ALS75282.1 (Hypothetical protein); ALS75322.1 (Hypothetical protein); ALS75326.1 (Hypothetical protein); ALS75987.1 (CDP-glycerol--glycerophosphate glycerophosphotransferase) -> Mixed, incl. Cell outer membrane, and Phosphotransferase enzyme family
ALS74039.1 (General stress protein); ALS74416.1 (Hypothetical protein); ALS74417.1 (General stress protein); ALS74418.1 (General stress protein); ALS74603.1 (Arsenate reductase) -> Uncharacterised protein family UPF0478, and Enzyme binding
ALS73951.1 (Cold-shock protein); ALS73952.1 (Cold-shock protein); ALS73953.1 (Hypothetical protein); ALS74019.1 (Hypothetical protein); mscL (Large-conductance mechanosensitive channel MscL) -> Cold-shock protein, DNA-binding, and Ion channel
ALS73962.1 (Thiamine-binding protein); ALS73993.1 (Hypothetical protein); ALS74053.1 (ABC transporter permease); ALS74624.1 (Choloylglycine hydrolase); ALS74651.1 (Osmotically inducible protein C); ALS74696.1 (Acetyltransferase); ALS76987.1 (Transcriptional regulator); ALS76989.1 (Hypothetical protein); ALS74767.1 (GCN5 family acetyltransferase); ALS74784.1 (Hypothetical protein); ALS77003.1 (Hypothetical protein); ALS75193.1 (Choline transporter); ALS75194.1 (Acetyltransferase); ALS75195.1 (Adenosine nucleotide hydrolase); ALS77025.1 (Hypothetical protein); ALS75279.1 (Hypothetical protein); ALS75308.1 (Peptidylprolyl isomerase); ALS75390.1 (Conjugal transfer protein); ALS75575.1 (Branched-chain alpha-keto acid dehydrogenase); ALS75602.1 (Hypothetical protein); ALS75789.1 (Hypothetical protein); ALS75936.1 (Methionine sulfoxide reductase); ALS75984.1 (Hypothetical protein); ALS76013.1 (Peptidylprolyl isomerase); ALS76014.1 (Hypothetical protein); ALS76015.1 (Hypothetical protein); ALS76026.1 (Hypothetical protein); ALS76126.1 (Antiporter); ALS76558.1 (Hypothetical protein); ALS76574.1 (Hypothetical protein); ALS76610.1 (Antibiotic ABC transporter ATP-binding protein); ALS76611.1 (Hypothetical protein); ALS76612.1 (Multidrug ABC transporter permease); ALS76639.1 (Transcriptional regulator); ALS76695.1 (GTP-binding protein); ALS76756.1 (Hypothetical protein); ALS76761.1 (Polysaccharide deacetylase) -> Mostly uncharacterized, incl. Response to hypoxia, and ABC-2 transporter
ALS73993.1 (Hypothetical protein); ALS74053.1 (ABC transporter permease); ALS76987.1 (Transcriptional regulator); ALS74767.1 (GCN5 family acetyltransferase); ALS74784.1 (Hypothetical protein); ALS77003.1 (Hypothetical protein); ALS75193.1 (Choline transporter); ALS75194.1 (Acetyltransferase); ALS75195.1 (Adenosine nucleotide hydrolase); ALS75279.1 (Hypothetical protein); ALS75390.1 (Conjugal transfer protein); ALS75575.1 (Branched-chain alpha-keto acid dehydrogenase); ALS75936.1 (Methionine sulfoxide reductase); ALS75984.1 (Hypothetical protein); ALS76013.1 (Peptidylprolyl isomerase); ALS76014.1 (Hypothetical protein); ALS76015.1 (Hypothetical protein); ALS76026.1 (Hypothetical protein); ALS76558.1 (Hypothetical protein); ALS76574.1 (Hypothetical protein); ALS76610.1 (Antibiotic ABC transporter ATP-binding protein); ALS76611.1 (Hypothetical protein); ALS76612.1 (Multidrug ABC transporter permease); ALS76639.1 (Transcriptional regulator) -> Mostly uncharacterized, incl. ABC-2 transporter, and Helix-turn-helix XRE-family like proteins
ALS73993.1 (Hypothetical protein); ALS74053.1 (ABC transporter permease); ALS76987.1 (Transcriptional regulator); ALS74767.1 (GCN5 family acetyltransferase); ALS74784.1 (Hypothetical protein); ALS77003.1 (Hypothetical protein); ALS75279.1 (Hypothetical protein); ALS75390.1 (Conjugal transfer protein); ALS75575.1 (Branched-chain alpha-keto acid dehydrogenase); ALS75936.1 (Methionine sulfoxide reductase); ALS75984.1 (Hypothetical protein); ALS76026.1 (Hypothetical protein); ALS76558.1 (Hypothetical protein); ALS76574.1 (Hypothetical protein); ALS76610.1 (Antibiotic ABC transporter ATP-binding protein); ALS76611.1 (Hypothetical protein); ALS76612.1 (Multidrug ABC transporter permease); ALS76639.1 (Transcriptional regulator) -> Mixed, incl. ABC-2 transporter, and Helix-turn-helix XRE-family like proteins
ALS76987.1 (Transcriptional regulator); ALS74784.1 (Hypothetical protein); ALS75390.1 (Conjugal transfer protein); ALS75575.1 (Branched-chain alpha-keto acid dehydrogenase); ALS75936.1 (Methionine sulfoxide reductase); ALS75984.1 (Hypothetical protein); ALS76026.1 (Hypothetical protein); ALS76558.1 (Hypothetical protein); ALS76574.1 (Hypothetical protein); ALS76639.1 (Transcriptional regulator) -> Mixed, incl. Helix-turn-helix XRE-family like proteins, and SEC-C motif
ALS76987.1 (Transcriptional regulator); ALS75390.1 (Conjugal transfer protein); ALS75936.1 (Methionine sulfoxide reductase); ALS76574.1 (Hypothetical protein); ALS76639.1 (Transcriptional regulator) -> Helix-turn-helix XRE-family like proteins, and Excinuclease ABC activity
ALS73993.1 (Hypothetical protein); ALS74767.1 (GCN5 family acetyltransferase); ALS76610.1 (Antibiotic ABC transporter ATP-binding protein); ALS76611.1 (Hypothetical protein); ALS76612.1 (Multidrug ABC transporter permease) -> ABC-2 transporter, and SnoaL-like domain
ALS73962.1 (Thiamine-binding protein); ALS74624.1 (Choloylglycine hydrolase); ALS74651.1 (Osmotically inducible protein C); ALS74696.1 (Acetyltransferase); ALS76989.1 (Hypothetical protein); ALS77025.1 (Hypothetical protein); ALS75308.1 (Peptidylprolyl isomerase); ALS75602.1 (Hypothetical protein); ALS75789.1 (Hypothetical protein); ALS76126.1 (Antiporter); ALS76695.1 (GTP-binding protein); ALS76756.1 (Hypothetical protein); ALS76761.1 (Polysaccharide deacetylase) -> Mixed, incl. Response to hypoxia, and Peptidase C45
ALS74651.1 (Osmotically inducible protein C); ALS74696.1 (Acetyltransferase); ALS76989.1 (Hypothetical protein); ALS77025.1 (Hypothetical protein); ALS75602.1 (Hypothetical protein); ALS75789.1 (Hypothetical protein); ALS76126.1 (Antiporter) -> Mixed, incl. Response to hypoxia, and Acetyltransferase (GNAT) domain
ALS74991.1 (DNA-binding protein); ALS74992.1 (Hypothetical protein); ALS74993.1 (Hypothetical protein); ALS77007.1 (Hypothetical protein); ALS74994.1 (Hypothetical protein); ALS74995.1 (Hypothetical protein) -> Mixed, incl. NTF2-like N-terminal transpeptidase, and CAAX-box protein processing
ALS73975.1 (Hypothetical protein); ALS73997.1 (Hypothetical protein); ALS73998.1 (Hypothetical protein); ALS74047.1 (Phosphotransferase); ALS74295.1 (Aminobenzoyl-glutamate transporter); ALS74742.1 (Peptidase C60); ALS74743.1 (Peptidase); ALS74754.1 (Hypothetical protein); ALS74755.1 (Hypothetical protein); ALS74886.1 (Diapolycopene oxygenase); ALS75022.1 (Oxidoreductase); ALS75023.1 (Hypothetical protein); ALS75047.1 (Oxidoreductase); ALS75092.1 (Phytoene synthase); crcB (Chromosome condensation protein CrcB); ALS77017.1 (Camphor resistance protein CrcB); ALS75188.1 (Hypothetical protein); ALS75777.1 (Hypothetical protein); ALS75782.1 (Glycosyl transferase); ALS75783.1 (Hypothetical protein); ALS77063.1 (Amidase); ALS75889.1 (Hypothetical protein); ALS75956.1 (Copper amine oxidase); ALS75957.1 (Peptidase C60); ALS75958.1 (RNA polymerase subunit sigma-70); ALS75959.1 (Hypothetical protein); ALS75974.1 (MerR family transcriptional regulator); ALS76005.1 (Phytoene desaturase); ALS76006.1 (Capsular biosynthesis protein CpsH); ALS77083.1 (Phytoene synthase); ALS77084.1 (Phytoene desaturase); ALS76007.1 (Glycosyl transferase family 2); ALS76008.1 (Acyl-phosphate glycerol 3-phosphate acyltransferase); ALS77085.1 (Hypothetical protein); ALS76009.1 (RpiR family transcriptional regulator); ALS76206.1 (Hypothetical protein); ALS76302.1 (Hypothetical protein); ALS76324.1 (Hypothetical protein); ALS76325.1 (Crp/Fnr family transcriptional regulator); ALS76326.1 (Hypothetical protein); ALS76327.1 (Hypothetical protein); ALS76328.1 (Hypothetical protein); ALS77111.1 (Hypothetical protein); ALS76557.1 (Polysaccharide deacetylase) -> Mostly uncharacterized, incl. Carotenoid metabolic process, and Sortase F
ALS73975.1 (Hypothetical protein); ALS74047.1 (Phosphotransferase); ALS74742.1 (Peptidase C60); ALS74743.1 (Peptidase); ALS74886.1 (Diapolycopene oxygenase); ALS75022.1 (Oxidoreductase); ALS75023.1 (Hypothetical protein); ALS75092.1 (Phytoene synthase); crcB (Chromosome condensation protein CrcB); ALS77017.1 (Camphor resistance protein CrcB); ALS75188.1 (Hypothetical protein); ALS75777.1 (Hypothetical protein); ALS75782.1 (Glycosyl transferase); ALS75783.1 (Hypothetical protein); ALS77063.1 (Amidase); ALS75889.1 (Hypothetical protein); ALS75956.1 (Copper amine oxidase); ALS75957.1 (Peptidase C60); ALS75958.1 (RNA polymerase subunit sigma-70); ALS75959.1 (Hypothetical protein); ALS75974.1 (MerR family transcriptional regulator); ALS76005.1 (Phytoene desaturase); ALS76006.1 (Capsular biosynthesis protein CpsH); ALS77083.1 (Phytoene synthase); ALS77084.1 (Phytoene desaturase); ALS76007.1 (Glycosyl transferase family 2); ALS76008.1 (Acyl-phosphate glycerol 3-phosphate acyltransferase); ALS77085.1 (Hypothetical protein); ALS76009.1 (RpiR family transcriptional regulator); ALS77111.1 (Hypothetical protein); ALS76557.1 (Polysaccharide deacetylase) -> Mixed, incl. Carotenoid metabolic process, and Sortase F
ALS73975.1 (Hypothetical protein); ALS74047.1 (Phosphotransferase); ALS74742.1 (Peptidase C60); ALS74743.1 (Peptidase); ALS75023.1 (Hypothetical protein); crcB (Chromosome condensation protein CrcB); ALS77017.1 (Camphor resistance protein CrcB); ALS75188.1 (Hypothetical protein); ALS75777.1 (Hypothetical protein); ALS75782.1 (Glycosyl transferase); ALS75783.1 (Hypothetical protein); ALS77063.1 (Amidase); ALS75889.1 (Hypothetical protein); ALS75956.1 (Copper amine oxidase); ALS75957.1 (Peptidase C60); ALS75958.1 (RNA polymerase subunit sigma-70); ALS75959.1 (Hypothetical protein); ALS77111.1 (Hypothetical protein); ALS76557.1 (Polysaccharide deacetylase) -> Mixed, incl. Sortase F, and Putative fluoride ion transporter CrcB
ALS74047.1 (Phosphotransferase); ALS74742.1 (Peptidase C60); ALS74743.1 (Peptidase); ALS75188.1 (Hypothetical protein); ALS75777.1 (Hypothetical protein); ALS75782.1 (Glycosyl transferase); ALS75783.1 (Hypothetical protein); ALS77063.1 (Amidase); ALS75956.1 (Copper amine oxidase); ALS75957.1 (Peptidase C60); ALS75958.1 (RNA polymerase subunit sigma-70); ALS75959.1 (Hypothetical protein); ALS76557.1 (Polysaccharide deacetylase) -> Mixed, incl. Sortase F, and HEAT repeat
ALS74047.1 (Phosphotransferase); ALS74742.1 (Peptidase C60); ALS74743.1 (Peptidase); ALS75777.1 (Hypothetical protein); ALS75956.1 (Copper amine oxidase); ALS75957.1 (Peptidase C60); ALS75958.1 (RNA polymerase subunit sigma-70); ALS75959.1 (Hypothetical protein) -> Mixed, incl. Sortase F, and Anti-sigma factor, zinc-finger domain superfamily
ALS75188.1 (Hypothetical protein); ALS75782.1 (Glycosyl transferase); ALS75783.1 (Hypothetical protein); ALS77063.1 (Amidase); ALS76557.1 (Polysaccharide deacetylase) -> Mixed, incl. HEAT repeat, and NodB homology domain
ALS73975.1 (Hypothetical protein); crcB (Chromosome condensation protein CrcB); ALS77017.1 (Camphor resistance protein CrcB); ALS75889.1 (Hypothetical protein); ALS77111.1 (Hypothetical protein) -> Putative fluoride ion transporter CrcB, and Thylakoid membrane
pyrH (UMP kinase); frr (Ribosome recycling factor); ALS73752.1 (UDP pyrophosphate synthase); ALS73753.1 (Phosphatidate cytidylyltransferase); ALS73755.1 (RIP metalloprotease RseP); rimP (Ribosome maturation factor RimP); nusA (Transcription elongation factor NusA); ALS73760.1 (RNA-binding protein); infB (Translation initiation factor IF-2); ALS73763.1 (Hypothetical protein); rbfA (Ribosome-binding factor A); truB (tRNA pseudouridine synthase B) -> Mixed, incl. Ribosomal small subunit biogenesis, and Uridylate kinase
ALS74886.1 (Diapolycopene oxygenase); ALS75022.1 (Oxidoreductase); ALS75092.1 (Phytoene synthase); ALS76005.1 (Phytoene desaturase); ALS76006.1 (Capsular biosynthesis protein CpsH); ALS77083.1 (Phytoene synthase); ALS77084.1 (Phytoene desaturase); ALS76007.1 (Glycosyl transferase family 2); ALS76008.1 (Acyl-phosphate glycerol 3-phosphate acyltransferase); ALS77085.1 (Hypothetical protein) -> Carotenoid metabolic process, and Squalene/phytoene synthase
ALS74886.1 (Diapolycopene oxygenase); ALS77084.1 (Phytoene desaturase); ALS76007.1 (Glycosyl transferase family 2); ALS76008.1 (Acyl-phosphate glycerol 3-phosphate acyltransferase); ALS77085.1 (Hypothetical protein) -> Carotenoid biosynthesis, and Phosphate acyltransferases
